polyvinyl alcohol degradation

Organism: Trifolium pratense
Source: RedcloverCyc enzyme list, placed on PMN pathways by enzyme name (computationally predicted pathway/genome database)

Reactions in order:
1. polyvinyl alcohol(n) + 2n oxidized c-type cytochrome => oxidized polyvinyl alcohol(n) + 2n reduced c-type cytochrome + 2n H+ (EC 1.1.2.6; RXN-11316)
   enzyme: polyvinyl alcohol dehydrogenase, encoded by TP57577_TGAC_V2_GENE14436, TP57577_TGAC_V2_GENE35584, TP57577_TGAC_V2_GENE4271, TP57577_TGAC_V2_GENE4287
2. oxidized polyvinyl alcohol(n) + H2O => oxidized polyvinyl alcohol(n) + acetate (RXN-11317)
   no enzyme is linked to this step in the database

Genes (4): TP57577_TGAC_V2_GENE14436, TP57577_TGAC_V2_GENE35584, TP57577_TGAC_V2_GENE4271, TP57577_TGAC_V2_GENE4287

Identifier: PWY-6464
Pathway class: Alcohol Degradation
Evidence in the reference record: computational

Summary (from the reference record of this pathway):
Summary from MetaCyc:

Polyvinyl alcohol (PVA) is a water-soluble synthetic polymer that is used in paper and textile mills and in copolymers as a biodegradable segment. PVA is the only xenobiotic carbon-chain polymer that is known to be biodegradable at high molecular weights [PMID 16804170]. The pathway for its degradation has been studied in several organisms, including Brevundimonas vesicularis [PMID 820265], Alcaligenes faecalis, Pseudomonas sp. strain VM15C [PMID 16347841, 10746768] and Sphingopyxis sp. 113P3 [PMID 15817792].

The major route of polyvinyl alcohol(n) degradation involves its importation into the periplasm, where it is oxidized by polyvinyl alcohol dehydrogenase (cytochrome) to oxidized polyvinyl alcohol(n), which is then hydrolyzed by oxidized polyvinylalcohol hydrolase, releasing acetate monomers. A PVA oxidase enzyme has also been reported n earlier works [PMID 16346065, 16346711]. However, it is not clear whether this enzyme actually exists.

PVA dehydrogenase enzymes have been purified from several organisms including Sphingopyxis sp. 113P3, and all appear to be quinohaemoprotein that contain pyrroloquinoline quinone. The enzymes show a somewhat broad substrate specificity with 1, 3-diols, although PVA is the most favorable substrate.

The genes encoding these enzymes have been cloned from several organisms [PMID 16804170, 8782398, 10746768, 15817792]. In addition, the gene encoding the native cytochrome c from Sphingopyxis sp. 113P3 has been cloned and expressed in Escherichia coli. The recombinant cytochrome c was fully reduced by PVA when coupled with a catalytic amount of the recombinant PVA dehydrogenase, suggesting that the cytochrome c is the physiological primary electron acceptor for the enzyme and that PVA dehydrogenation is linked with the respiratory chain in Sphingopyxis sp. 113P3 [PMID 18343342].

In Sphingopyxis sp. 113P3 the genes encoding oxidized polyvinylalcohol hydrolase (G-11879), polyvinyl alcohol dehydrogenase (cytochrome) (G-11878) and cytochrome c (cytC) are located in a single operon on a megaplasmid. The operon is constitutively expressed, although expression is enhanced by PVA [PMID 18214469].
